Homologous recombination - Gemmata massiliana
KEGG pathway gms03440
Organism: Gemmata massiliana (Prokaryotes > Bacteria > Planctomycetota > Gemmata)
Projected from a reference pathway through KEGG orthologs, so not all of it need apply to this organism.
Class: Genetic Information Processing > Replication and repair

Homologous recombination (HR) is essential for the accurate repair of DNA double-strand breaks (DSBs), potentially lethal lesions. HR takes place in the late S-G2 phase of the cell cycle and involves the generation of a single-stranded region of DNA, followed by strand invasion, formation of a Holliday junction, DNA synthesis using the intact strand as a template, branch migration and resolution. It is investigated that RecA/Rad51 family proteins play a central role. The breast cancer susceptibility protein Brca2 and the RecQ helicase BLM (Bloom syndrome mutated) are tumor suppressors that maintain genome integrity, at least in part, through HR.

## Genes
SOIL9_31620: single-stranded-dna-specific exonuclease : Exonuclease RecJ OS=Planctomyces brasiliensis (strain ATCC 49424 / DSM 5305 / JCM 21570 / NBRC 103401 / IFAM 1448) GN=Plabr_4350 PE=4 SV=1: DHH: DHHA1 [K07462; EC 3.1.-.-]
SOIL9_64920: single-stranded dna-binding protein : Single-stranded DNA-binding protein OS=Phycisphaera mikurensis (strain NBRC 102666 / KCTC 22515 / FYK2301M01) GN=ssb PE=4 SV=1: SSB [K03111]
SOIL9_31030: dna repair protein : DNA repair protein RecO OS=Planctomyces limnophilus (strain ATCC 43296 / DSM 3776 / IFAM 1008 / 290) GN=recO PE=3 SV=1: RecO_N: RecO_C [K03584]
SOIL9_28260: recombination protein : Recombination protein RecR OS=Planctomyces maris DSM 8797 GN=recR PE=3 SV=1: HHH: RecR: Toprim_4 [K06187]
SOIL9_65450: recombinase : Protein RecA OS=uncultured planctomycete GN=recA PE=3 SV=1: RecA [K03553]
SOIL9_21510: dna polymerase i : DNA polymerase I OS=Pirellula staleyi (strain ATCC 27377 / DSM 6068 / ICPB 4128) GN=Psta_3785 PE=3 SV=1: 5_3_exonuc_N: 5_3_exonuc: DNA_pol_A_exo1: DNA_pol_A [K02335; EC 2.7.7.7]
SOIL9_69880: holliday junction dna helicase ruva : Holliday junction ATP-dependent DNA helicase RuvA OS=Planctomyces limnophilus (strain ATCC 43296 / DSM 3776 / IFAM 1008 / 290) GN=ruvA PE=3 SV=1 [K03550]
SOIL9_75800: dna polymerase iii : DNA polymerase beta family protein OS=Planctomyces maris DSM 8797 GN=PM8797T_21363 PE=4 SV=1: HHH_8 [K03550]
SOIL9_69900: holliday junction dna helicase : Holliday junction ATP-dependent DNA helicase RuvB OS=Singulisphaera acidiphila (strain ATCC BAA-1392 / DSM 18658 / VKM B-2454 / MOB10) GN=ruvB PE=3 SV=1: RuvB_N: RuvB_C [K03551; EC 5.6.2.4]
SOIL9_69870: crossover junction endodeoxyribonuclease : Crossover junction endodeoxyribonuclease RuvC OS=Pirellula staleyi (strain ATCC 27377 / DSM 6068 / ICPB 4128) GN=ruvC PE=3 SV=1: RuvC [K01159; EC 3.1.21.10]
SOIL9_34340: dna helicase : RecD/TraA-family helicase OS=Octadecabacter antarcticus 307 GN=OAN307_c08020 PE=4 SV=1: HHH_4: AAA_30: UvrD_C_2 [K03581; EC 3.1.11.5]
SOIL9_64040: dna polymerase iii subunit alpha : DNA-directed DNA polymerase OS=Rhodopirellula baltica (strain SH1) GN=dnaE PE=4 SV=1: PHP: DNA_pol3_alpha: HHH_6: tRNA_anti-codon [K02337; EC 2.7.7.7]
SOIL9_70130: dna polymerase iii subunit beta : DNA polymerase III subunit beta OS=Rhodopirellula baltica SWK14 GN=RBSWK_02256 PE=4 SV=1: DNA_pol3_beta: DNA_pol3_beta_2: DNA_pol3_beta_3 [K02338; EC 2.7.7.7]
SOIL9_28290: dna polymerase iii subunit gamma tau : DNA polymerase III gamma and tau subunits OS=Blastopirellula marina DSM 3645 GN=DSM3645_28667 PE=4 SV=1: DNA_pol3_delta2: DNA_pol3_gamma3 [K02343; EC 2.7.7.7]
SOIL9_47050: dna polymerase iii subunit delta : DNA polymerase III, delta subunit OS=Singulisphaera acidiphila (strain ATCC BAA-1392 / DSM 18658 / VKM B-2454 / MOB10) GN=Sinac_2977 PE=4 SV=1: DNA_pol3_delta [K02340; EC 2.7.7.7]
SOIL9_17600: dna polymerase iii subunit delta : DNA polymerase III, delta'' subunit OS=Singulisphaera acidiphila (strain ATCC BAA-1392 / DSM 18658 / VKM B-2454 / MOB10) GN=Sinac_4806 PE=4 SV=1: DNA_pol3_delta2 [K02341; EC 2.7.7.7]
SOIL9_06100: exonuclease : Exonuclease OS=Acaryochloris marina (strain MBIC 11017) GN=AM1_2401 PE=4 SV=1: RNase_T [K02342; EC 2.7.7.7]
SOIL9_50540: primosomal protein n : Primosomal protein N OS=Isosphaera pallida (strain ATCC 43644 / DSM 9630 / IS1B) GN=Isop_2695 PE=4 SV=1: DEAD: Helicase_C [K04066; EC 5.6.2.4]
